Pathway: Biosynthesis of vancomycin group antibiotics - Castellaniella ginsengisoli
KEGG pathway cgin01055
Organism: Castellaniella ginsengisoli (Prokaryotes > Bacteria > Betaproteobacteria > Castellaniella)
Derived from the reference map by orthology, which does not show that the pathway is active here.
Class: Metabolism > Metabolism of terpenoids and polyketides

## Reactions
dTDP-glucose => dTDP-4-oxo-6-deoxy-D-glucose. dTDP-glucose <=> dTDP-4-oxo-6-deoxy-D-glucose + H2O (R06513, EC 4.2.1.46). Catalysed by dTDP-glucose 4,6-dehydratase: rfbB (ABRZ00_10175).
(S)-4-Hydroxymandelate => 4-Hydroxyphenylglyoxylate. (S)-4-Hydroxymandelate + Oxygen <=> 4-Hydroxyphenylglyoxylate + Hydrogen peroxide (R06633, EC 1.1.3.46). Catalysed by 4-hydroxymandelate oxidase: ABRZ00_02295.
